Non-phosphorylated Entner-Doudoroff pathway in Dermatophilus congolensis NCTC13039

Genome GCF_900187045.1 (Actinomycetota); 4 of 11 orthologous groups present.

- Gld, Glucose 1-dehydrogenase (COG2303; EC 1.1.5.9): CKV89_RS02355 (WP_028327447.1, 653 aa), CKV89_RS02360 (WP_028327448.1, 564 aa), CKV89_RS05890 (WP_028327996.1, 582 aa)
  a quinone + D-glucose = D-glucono-1,5-lactone + a quinol
- GntF, Gluconate kinase (COG1070; EC 2.7.1.12): CKV89_RS01945 (WP_028327236.1, 504 aa)
  D-gluconate + ATP = 6-phospho-D-gluconate + ADP + H(+)
- Gad, Gluconate dehydratase (COG4948; EC 4.2.1.39): CKV89_RS03405 (WP_231935475.1, 314 aa)
  D-gluconate = 2-dehydro-3-deoxy-D-gluconate + H2O
- GarK, Glycerate 2-kinase (COG1929; EC 2.7.1.165): CKV89_RS03825 (WP_034401582.1, 387 aa), CKV89_RS09280 (WP_084440824.1, 385 aa)
  (R)-glycerate + ATP = (2R)-2-phosphoglycerate + ADP + H(+)
Not found in this genome: Gdh (COG1063), Gnl (COG3386), GntK (COG3265), CutA (COG1529), CutB (COG1319), CutC (COG2080), GckA (COG2379)
